Pentose phosphate pathway in Marivirga tractuosa DSM 4126
Subsystem of EMBL GEMs Marivirga tractuosa DSM 4126, a genome-scale metabolic model of Marivirga tractuosa DSM 4126. It holds 7 reactions and 7 genes.
The model file names no subsystems; reactions are grouped by the subsystem or pathway that their identifiers have in BiGG, VMH, KEGG or MetaCyc, so a group may be only a fragment of its pathway.

1. Ribose-5-phosphate isomerase (RPI), EC 5.3.1.6
   Alpha-D-Ribose 5-phosphate <=> D-Ribulose 5-phosphate  (cytosol)
   Genes: WP_013454738.1

2. Ribulose 5-phosphate 3-epimerase (RPE), EC 5.1.3.1
   D-Ribulose 5-phosphate <=> D-Xylulose 5-phosphate  (cytosol)
   Genes: WP_013452642.1

3. Transketolase (TKT1), EC 2.2.1.1
   Alpha-D-Ribose 5-phosphate + D-Xylulose 5-phosphate <=> Glyceraldehyde 3-phosphate + Sedoheptulose 7-phosphate  (cytosol)
   Genes: WP_013453131.1 and WP_013453133.1

4. Transaldolase (TALA), EC 2.2.1.2
   Glyceraldehyde 3-phosphate + Sedoheptulose 7-phosphate <=> D-Erythrose 4-phosphate + D-Fructose 6-phosphate  (cytosol)
   Genes: WP_013453544.1

5. Sedoheptulose 1,7-bisphosphate D-glyceraldehyde-3-phosphate-lyase (FBA3), EC 4.1.2.13
   Sedoheptulose 1,7-bisphosphate <=> Dihydroxyacetone phosphate + D-Erythrose 4-phosphate  (cytosol)
   Genes: WP_013452881.1

6. Transketolase (TKT2), EC 2.2.1.1
   D-Erythrose 4-phosphate + D-Xylulose 5-phosphate <=> D-Fructose 6-phosphate + Glyceraldehyde 3-phosphate  (cytosol)
   Genes: WP_013453131.1 and WP_013453133.1

7. Phosphofructokinase (s7p) (PFK_3), EC 2.7.1.11
   ATP + Sedoheptulose 7-phosphate => ADP + H+ + Sedoheptulose 1,7-bisphosphate  (cytosol)
   Genes: WP_013455200.1